XMP biosynthesis via de novo pathway in Haloferax marinum

Class: Purine metabolism. Proteins placed by automatic annotation (unreviewed entries).

Sub-pathway: XMP from IMP
Step 1 of 1: IMP dehydrogenase (EC 1.1.1.205). Genes: guaB (GJR99_02800, A0A6A8G4H9)
  IMP + NAD(+) + H2O = XMP + NADH + H(+) [RHEA:11708]
